Oxidative phosphorylation in Rhizopus microsporus ATCC 52813

Class: Energy metabolism. Proteins placed by automatic annotation (unreviewed entries).

Other members. Genes: RHIMIDRAFT_209463 (A0A2G4SEY3), RHIMIDRAFT_285628 (A0A2G4SNQ3), RHIMIDRAFT_233490 (A0A2G4T4E0)
